Organism: Petrotoga halophila DSM 16923. Proteins placed by automatic annotation (unreviewed entries).

Sub-pathway: L-leucine from 3-methyl-2-oxobutanoate
Step 1 of 4: 2-isopropylmalate synthase (EC 2.3.3.13). Genes: leuA (AA81_09595, A0A2S5EFV0)
  3-methyl-2-oxobutanoate + acetyl-CoA + H2O = (2S)-2-isopropylmalate + CoA + H(+) [RHEA:21524]
Step 2 of 4: 3-isopropylmalate dehydratase (EC 4.2.1.33). Genes: leuD (AA81_12915, A0A2S5E9E9), leuC (AA81_10485, A0A2S5EDV6), leuD (AA81_10490, A0A2S5EE71), leuC (AA81_09590, A0A2S5EGA1), leuD (AA81_09585, A0A2S5EGB6)
  (2R,3S)-3-isopropylmalate = (2S)-2-isopropylmalate [RHEA:32287]

Pathway: L-leucine biosynthesis (amino-acid biosynthesis) in Petrotoga halophila DSM 16923.
